Organism: Methanobrevibacter woesei. Proteins placed by automatic annotation (unreviewed entries).

Sub-pathway: L-threonine from L-aspartate
Step 1 of 5: aspartate kinase (EC 2.7.2.4). Genes: ask (MBBWO_03260, A0A2U1S8L7)
  L-aspartate + ATP = 4-phospho-L-aspartate + ADP [RHEA:23776]
Step 2 of 5: aspartate-semialdehyde dehydrogenase (EC 1.2.1.11). Genes: asd (MBBWO_03230, A0A2U1S8J5)
  L-aspartate 4-semialdehyde + phosphate + NADP(+) = 4-phospho-L-aspartate + NADPH + H(+) [RHEA:24284]
Step 5 of 5: threonine synthase (EC 4.2.3.1). Genes: thrC (MBBWO_10330, A0A2U1S800)
  O-phospho-L-homoserine + H2O = L-threonine + phosphate [RHEA:10840]

Not placed at a step:
Other members. Genes: hom (MBBWO_10710, A0A2U1S7X2)

Pathway: L-threonine biosynthesis (amino-acid biosynthesis) in Methanobrevibacter woesei.
